# Arginine biosynthesis - Yersinia pestis CO92 (biovar Orientalis)
KEGG pathway ype00220
Organism: Yersinia pestis CO92 (biovar Orientalis) (Prokaryotes > Bacteria > Enterobacteria > Yersinia)
The steps and any description are KEGG's general ones. This genome's genes are matched to them by orthology.
Class: Metabolism > Amino acid metabolism

[Arginine biosynthesis, ornithine => arginine (module M00844, complete in this genome)]
1) Carbamoyl phosphate + L-Ornithine => L-Citrulline. Carbamoyl phosphate + L-Ornithine <=> Orthophosphate + L-Citrulline (R01398, EC 2.1.3.3). Catalysed by ornithine carbamoyltransferase: argI (YPO3446).
2) L-Citrulline + L-Aspartate => N-(L-Arginino)succinate. ATP + L-Citrulline + L-Aspartate <=> AMP + Diphosphate + N-(L-Arginino)succinate (R01954, EC 6.3.4.5). Catalysed by argininosuccinate synthase: argG (YPO1570).
3) N-(L-Arginino)succinate => L-Arginine + Fumarate. N-(L-Arginino)succinate <=> Fumarate + L-Arginine (R01086, EC 4.3.2.1). Catalysed by argininosuccinate lyase: argH (YPO3924).

[Arginine biosynthesis, glutamate => acetylcitrulline => arginine (module M00845, partly present)]
1) L-Glutamate => N-Acetyl-L-glutamate. Acetyl-CoA + L-Glutamate <=> CoA + N-Acetyl-L-glutamate (R00259, EC 2.3.1.1). Catalysed by amino-acid N-acetyltransferase: argA (YPO1022).
2) N-Acetyl-L-glutamate => N-Acetyl-L-glutamate 5-phosphate. ATP + N-Acetyl-L-glutamate <=> ADP + N-Acetyl-L-glutamate 5-phosphate (R02649, EC 2.7.2.8). Catalysed by acetylglutamate kinase: argB (YPO3925).
3) N-Acetyl-L-glutamate 5-phosphate => N-Acetyl-L-glutamate 5-semialdehyde. N-Acetyl-L-glutamate 5-semialdehyde + Orthophosphate + NADP+ <=> N-Acetyl-L-glutamate 5-phosphate + NADPH + H+ (R03443, EC 1.2.1.38). Catalysed by N-acetyl-gamma-glutamyl-phosphate reductase: argC (YPO3927).
4) N-Acetyl-L-glutamate 5-semialdehyde => N-Acetylornithine. Reaction R02283. No gene is listed for this step.
5) N-Acetylornithine + Carbamoyl phosphate => N-Acetyl-L-citrulline. Reaction R07245. No gene is listed for this step.
6) N-Acetyl-L-citrulline => L-Citrulline. N-Acetyl-L-citrulline + H2O <=> Acetate + L-Citrulline (R09107, EC 3.5.1.16). Catalysed by acetylornithine deacetylase: argE (YPO3928).
7) L-Citrulline + L-Aspartate => N-(L-Arginino)succinate. Reaction R01954 (argG), as in step 2 of module M00844.
8) N-(L-Arginino)succinate => L-Arginine + Fumarate. Reaction R01086 (argH), as in step 3 of module M00844.

[Ornithine-ammonia cycle (module M00978, partly present)]
1) Ammonia => L-Glutamine. ATP + L-Glutamate + Ammonia <=> ADP + Orthophosphate + L-Glutamine (R00253, EC 6.3.1.2). Catalysed by glutamine synthetase: glnA (YPO0024).
2) L-Glutamine => Carbamoyl phosphate. 2 ATP + L-Glutamine + HCO3- + H2O <=> 2 ADP + Orthophosphate + L-Glutamate + Carbamoyl phosphate (R00575, EC 6.3.5.5). Catalysed by carbamoyl-phosphate synthase large subunit: b0033 (YPO0482); carbamoyl-phosphate synthase small subunit: b0032 (YPO0481).
3) Carbamoyl phosphate => L-Citrulline. Reaction R01398 (argI), as in step 1 of module M00844.
4) L-Citrulline => N-(L-Arginino)succinate. Reaction R01954 (argG), as in step 2 of module M00844.
5) N-(L-Arginino)succinate => L-Arginine. Reaction R01086 (argH), as in step 3 of module M00844.
6) L-Arginine => CO2 + Ammonia. Reaction R13308. No gene is listed for this step.

[Further reactions]
* N-Acetylornithine => L-Ornithine. N-Acetylornithine + H2O <=> Acetate + L-Ornithine (R00669, EC 3.5.1.16). Catalysed by acetylornithine deacetylase: argE.
* L-Glutamate <=> Ammonia. L-Glutamate + NADP+ + H2O <=> 2-Oxoglutarate + Ammonia + NADPH + H+ (R00248, EC 1.4.1.4). Catalysed by glutamate dehydrogenase (NADP+): gdhA (YPO3971).
* L-Glutamine => Ammonia. L-Glutamine + H2O <=> L-Glutamate + Ammonia (R00256, EC 3.5.1.2, 6.3.5.5). Catalysed by glutaminase: YPO0949, YPO1939; carbamoyl-phosphate synthase large subunit: b0033; carbamoyl-phosphate synthase small subunit: b0032.
* Urea => Ammonia + HCO3-. Urea + 2 H2O <=> HCO3- + 2 Ammonia (R13420, EC 3.5.1.5). Catalysed by urease subunit alpha: ureC (YPO2667); urease subunit beta: ureB (YPO2666); urease subunit gamma: ureA (YPO2665).
* 2-Oxoglutarate => L-Glutamate. L-Alanine + 2-Oxoglutarate <=> Pyruvate + L-Glutamate (R00258, EC 2.6.1.2). Catalysed by alanine-synthesizing transaminase: aat (YPO2558).
* 2-Oxoglutarate => L-Glutamate. L-Aspartate + 2-Oxoglutarate <=> Oxaloacetate + L-Glutamate (R00355, EC 2.6.1.1). Catalysed by aspartate aminotransferase: aspC (YPO1410).

[Compounds on the reference map, across all species]
CO2; Ammonia; L-Glutamate; 2-Oxoglutarate; L-Aspartate; L-Arginine; L-Glutamine; L-Ornithine; Urea; Fumarate; Carbamoyl phosphate; L-Citrulline; N-Acetylornithine; N-Acetyl-L-glutamate; Urea-1-carboxylate; N-Acetyl-L-glutamate 5-semialdehyde; N-(L-Arginino)succinate; N-Acetyl-L-glutamate 5-phosphate; N-Acetyl-L-citrulline; LysW-L-glutamate; LysW-L-glutamyl 5-phosphate; LysW-L-glutamate 5-semialdehyde; LysW-L-ornithine

[Modules complete in this genome]
* Arginine biosynthesis, ornithine => arginine (M00844)

[Related pathways]
* Citrate cycle (TCA cycle); Pyrimidine metabolism; Alanine, aspartate and glutamate metabolism; Arginine and proline metabolism; D-Amino acid metabolism; Nitrogen metabolism
